L-asparagine biosynthesis in Labilibaculum filiforme

Class: Amino-acid biosynthesis. Proteins placed by automatic annotation (unreviewed entries).

Sub-pathway: L-asparagine from L-aspartate (ammonia route)
Step 1 of 1: aspartate--ammonia ligase (EC 6.3.1.1). Genes: asnA (BZG02_13020, A0A2N3HVZ8)
  L-aspartate + NH4(+) + ATP = L-asparagine + AMP + diphosphate + H(+) [RHEA:11372]
